Organism: Helopsaltes ochotensis. Proteins placed by automatic annotation (unreviewed entries).

Sub-pathway: GMP from XMP (L-Gln route)
Step 1 of 1: GMP synthase (glutamine-hydrolyzing) (EC 6.3.5.2). Genes: Gmps (LOCOCH_R06799, A0A7L1S3N7)
  XMP + L-glutamine + ATP + H2O = GMP + L-glutamate + AMP + diphosphate + 2 H(+) [RHEA:11680]

Pathway: GMP biosynthesis (purine metabolism) in Helopsaltes ochotensis.
